EMBL GEMs Sphingomonas phyllosphaerae FA2: Amino acids and related molecules
Organism: Sphingomonas phyllosphaerae FA2
11 reactions and 8 genes.
The model file names no subsystems; reactions are grouped by the subsystem or pathway that their identifiers have in BiGG, VMH, KEGG or MetaCyc, so a group may be only a fragment of its pathway.

reaction | equation | compartment | EC | gene rule | PMID
Acetylornithine deacetylase | N2-Acetyl-L-ornithine + H2O → Acetate + L Ornithine | cytosol | 3.5.1.14, 3.5.1.16 | WP_081668725.1 | -
Ornithine carbamoyltransferase | Carbamoyl phosphate + L Ornithine ⇌ L-Citrulline + H+ + Phosphate | cytosol | 2.1.3.3 | WP_028965084.1 | -
Dihydroxy acid dehydratase  2 3 dihydroxy 3 methylpentanoate | (R)-2,3-Dihydroxy-3-methylpentanoate → H2O + R 2 Oxo 3 methylpentanoate | cytosol | - | WP_028967755.1 | -
Isoleucine dehydrogenase | H2O + L-Isoleucine + Nicotinamide adenine dinucleotide ⇌ H+ + Nicotinamide adenine dinucleotide - reduced + Ammonium + R 2 Oxo 3 methylpentanoate | cytosol | 1.4.1.20, 1.4.1.9 | WP_028965342.1 | -
Histidinol phosphate transaminase | L-Glutamate + 3-(Imidazol-4-yl)-2-oxopropyl phosphate → 2-Oxoglutarate + H+ + L-Histidinol phosphate | cytosol | 2.6.1.9 | WP_051273047.1 | -
Methylmalonate semialdehyde dehydrogenase  acylating | Coenzyme A + Nicotinamide adenine dinucleotide + S Methylmalonate semialdehyde → CO2 + Nicotinamide adenine dinucleotide - reduced + Propanoyl-CoA | cytosol | - | - | -
Phosphoribosyl AMP cyclohydrolase | H+ + H2O + 1-(5-Phosphoribosyl)-AMP → 1-(5-Phosphoribosyl)-5-[(5-phosphoribosylamino)methylideneamino]imidazole-4-carboxamide | cytosol | 3.5.4.19 | WP_028965932.1 | -
L methionine R oxide reductase  trdrd | Reduced thioredoxin + L methionine R oxide → H2O + L-Methionine + Oxidized thioredoxin | cytosol | - | WP_028967825.1 | -
L methionine R oxide  H2O2 | Hydrogen peroxide + L-Methionine → H2O + L methionine R oxide | cytosol | - | WP_028967825.1 | -
L methionine S oxide reductase  H2O2 | Hydrogen peroxide + L-Methionine → H2O + L Methionine S oxide | cytosol | - | WP_028967320.1 | -
L methionine S oxide reductase  trdrd | Reduced thioredoxin + L Methionine S oxide → H2O + L-Methionine + Oxidized thioredoxin | cytosol | 1.8.4.13, 1.8.4.14 | WP_028967320.1 | -